UDP-N-acetyl-alpha-D-glucosamine biosynthesis in Paenibacillus flagellatus

Class: Nucleotide-sugar biosynthesis. Proteins placed by automatic annotation (unreviewed entries).

Sub-pathway: UDP-N-acetyl-alpha-D-glucosamine from N-acetyl-alpha-D-glucosamine 1-phosphate
Step 1 of 1: UDP-N-acetylglucosamine diphosphorylase (EC 2.7.7.23); glucosamine-1-phosphate N-acetyltransferase (EC 2.3.1.157). Genes: glmU (DLM86_30250, A0A2V5KIU6)
  N-acetyl-alpha-D-glucosamine 1-phosphate + UTP + H(+) = UDP-N-acetyl-alpha-D-glucosamine + diphosphate [RHEA:13509]
  alpha-D-glucosamine 1-phosphate + acetyl-CoA = N-acetyl-alpha-D-glucosamine 1-phosphate + CoA + H(+) [RHEA:13725]
